Long day regulated expression of florigens

Organism: Vitis vinifera
Source: Plant Reactome R-VVN-8934036; GO: inflorescence development (GO:0010229)

Inferred computationally, by protein orthology, from the curated rice pathway; names of forms and residue numbers follow that pathway's proteins.

Parent pathway: Inflorescence development

Steps (the source gives no order; links and order are inferred where one step's product is used by another):

Step 1: Expression of PhyB under long day photoperiod
Outputs: Vitvi05g00130
Takes place in: nucleoplasm
Positive regulators: Long day Photoperiod
Followed by: step 2, step 4

Step 2: Expression of Hd1 under long day photoperiod
Outputs: Vitvi14g01296
Takes place in: nucleoplasm
Positive regulators: Homologues of Phosphorylated PRR37
Inhibitors (-): Vitvi05g00130 | HDR1:OSK4 | Homologues of COP1 | Hd1:Ghd7
Where:
  HDR1:OSK4 = complex of Ghost homologue of HDR1, Vitvi14g02002
  Homologues of COP1 = any of Vitvi12g00447, Vitvi10g00136
  Homologues of Phosphorylated PRR37 = any of phospho-Vitvi06g00368, phospho-Vitvi13g00203
  phospho-Vitvi06g00368: with phosphorylated residue
  phospho-Vitvi13g00203: with phosphorylated residue
  Hd1:Ghd7 = complex of Ghost homologue of Ghd7, Vitvi14g01296
Followed by: step 3

Step 3: Formation of OsHAPL1:DTH8:Hd1 regulatory complex
Equation: Vitvi07g01823 + Vitvi14g01296 + Vitvi13g01402 -> OsHAPL1:DTH8:Hd1
Takes place in: nucleoplasm
Where:
  OsHAPL1:DTH8:Hd1 = complex of Vitvi07g01823, Vitvi14g01296, Vitvi13g01402

Step 4: Expression of COL13
Outputs: Vitvi07g00252
Takes place in: nucleoplasm
Positive regulators: Vitvi05g00130

Step 5: Expression of IDS1
Outputs: Vitvi06g00360
Takes place in: nucleoplasm
Inhibitors (-): Homologues of HDT701
Where:
  Homologues of HDT701 = any of Vitvi08g01518, Vitvi06g01399

Step 6: Formation of EMF2B and VIL2 complex
Equation: Vitvi16g00341 + Homologues of VIL2 -> EMF2B:VIL2
Takes place in: nucleoplasm
Where:
  Homologues of VIL2 = any of Vitvi11g00367, Vitvi04g00381
  EMF2B:VIL2 = complex of Vitvi16g00341, Homologues of VIL2

Genes (16): Vitvi04g00381, Vitvi05g00130, Vitvi06g00360, Vitvi06g00368, Vitvi06g01399, Vitvi07g00252, Vitvi07g01823, Vitvi08g01518, Vitvi10g00136, Vitvi11g00367, Vitvi12g00447, Vitvi13g00203, Vitvi13g01402, Vitvi14g01296, Vitvi14g02002, Vitvi16g00341